RAF proto-oncogene serine/threonine-protein kinases (RAF proto-oncogene serine/threonine-protein kinase, RAF1, UniProt A7YY51)

Organism: Bos taurus
EC: 2.7.11.1

Function:
Serine/threonine-protein kinase that acts as a regulatory link between the membrane-associated Ras GTPases and the MAPK/ERK cascade, and this critical regulatory link functions as a switch determining cell fate decisions including proliferation, differentiation, apoptosis, survival and oncogenic transformation. RAF1 activation initiates a mitogen-activated protein kinase (MAPK) cascade that comprises a sequential phosphorylation of the dual-specific MAPK kinases (MAP2K1/MEK1 and MAP2K2/MEK2) and the extracellular signal-regulated kinases (MAPK3/ERK1 and MAPK1/ERK2). The phosphorylated form of RAF1 (on residues Ser-338 and Ser-339, by PAK1) phosphorylates BAD/Bcl2-antagonist of cell death at 'Ser-75'. Phosphorylates adenylyl cyclases: ADCY2, ADCY5 and ADCY6, resulting in their activation. Phosphorylates PPP1R12A resulting in inhibition of the phosphatase activity. Phosphorylates TNNT2/cardiac muscle troponin T. Can promote NF-kB activation and inhibit signal transducers involved in motility (ROCK2), apoptosis (MAP3K5/ASK1 and STK3/MST2), proliferation and angiogenesis (RB1). Can protect cells from apoptosis also by translocating to the mitochondria where it binds BCL2 and displaces BAD/Bcl2-antagonist of cell death. Regulates Rho signaling and migration, and is required for normal wound healing. Plays a role in the oncogenic transformation of epithelial cells via repression of the TJ protein, occludin (OCLN) by inducing the up-regulation of a transcriptional repressor SNAI2/SLUG, which induces down-regulation of OCLN. Restricts caspase activation in response to selected stimuli, notably Fas stimulation, pathogen-mediated macrophage apoptosis, and erythroid differentiation (By similarity).

Regulation:
GTPase HRas with GTP activates (+) RAF proto-oncogene serine/threonine-protein kinases
RAF proto-oncogene serine/threonine-protein kinases activates (+) Dual specificity mitogen-activated protein kinase kinase 1